L-arginine biosynthesis in Fusobacterium ulcerans 12-1B

Class: Amino-acid biosynthesis. Proteins placed by automatic annotation (unreviewed entries).

Sub-pathway: carbamoyl phosphate from bicarbonate
Step 1 of 1: carbamoyl-phosphate synthase (glutamine-hydrolyzing) (EC 6.3.5.5). Genes: carA (HMPREF0402_00464, H1PPX1), carA (HMPREF0402_00473, H1PPY0)
  hydrogencarbonate + L-glutamine + 2 ATP + H2O = carbamoyl phosphate + L-glutamate + 2 ADP + phosphate + 2 H(+) [RHEA:18633]
  L-glutamine + H2O = L-glutamate + NH4(+) [RHEA:15889]
Step 1 of 1: carbamoyl-phosphate synthase (glutamine-hydrolyzing) (EC 6.3.5.5); carbamoyl-phosphate synthase (ammonia) (EC 6.3.4.16). Genes: carB (HMPREF0402_00463, H1PPX0), carB (HMPREF0402_00472, H1PPX9)
  hydrogencarbonate + L-glutamine + 2 ATP + H2O = carbamoyl phosphate + L-glutamate + 2 ADP + phosphate + 2 H(+) [RHEA:18633]
  hydrogencarbonate + NH4(+) + 2 ATP = carbamoyl phosphate + 2 ADP + phosphate + 2 H(+) [RHEA:18029]

Sub-pathway: L-arginine from L-ornithine and carbamoyl phosphate
Step 2 of 3: argininosuccinate synthase (EC 6.3.4.5). Genes: argG (HMPREF0402_00652, H1PQF9)
  L-citrulline + L-aspartate + ATP = 2-(N(omega)-L-arginino)succinate + AMP + diphosphate + H(+) [RHEA:10932]
Step 3 of 3: argininosuccinate lyase (EC 4.3.2.1). Genes: argH (HMPREF0402_00412, H1PPR9)
  2-(N(omega)-L-arginino)succinate = fumarate + L-arginine [RHEA:24020]
